# Lysine degradation - Chlamydia muridarum Nigg
KEGG pathway cmu00310
Organism: Chlamydia muridarum Nigg (Prokaryotes > Bacteria > Chlamydiota > Chlamydia)
Genes are placed on KEGG's reference pathway by orthology. The organism may not use every step.
Class: Metabolism > Amino acid metabolism

Reactions
- [Dihydrolipoyllysine-residue succinyltransferase] S-glutaryldihydrolipoyllysine => Glutaryl-CoA. Glutaryl-CoA + Enzyme N6-(dihydrolipoyl)lysine <=> CoA + [Dihydrolipoyllysine-residue succinyltransferase] S-glutaryldihydrolipoyllysine (R02571, EC 2.3.1.61). Catalysed by 2-oxoglutarate dehydrogenase E2 component (dihydrolipoamide succinyltransferase): sucB (TC_0325), TC_0680.
- Enzyme N6-(dihydrolipoyl)lysine => Enzyme N6-(lipoyl)lysine. Enzyme N6-(dihydrolipoyl)lysine + NAD+ <=> Enzyme N6-(lipoyl)lysine + NADH + H+ (R07618, EC 1.8.1.4). Catalysed by dihydrolipoyl dehydrogenase: TC_0846.
